L-valine degradation in Aurantimonas aggregata

Class: Amino-acid degradation. Proteins placed by automatic annotation (unreviewed entries).

Member: 3-hydroxyisobutyrate dehydrogenase (EC 1.1.1.31). Genes: mmsB (GTW51_04825, A0A6L9MDT5)
  3-hydroxy-2-methylpropanoate + NAD(+) = 2-methyl-3-oxopropanoate + NADH + H(+) [RHEA:17681]
